A KEGG organism pathway
Organism: Algoriphagus sp. NBT04N3 (Prokaryotes > Bacteria > Bacteroidota > Algoriphagus)
The steps and any description are KEGG's general ones. This genome's genes are matched to them by orthology.

## Reactions
Daidzin => Daidzein. Daidzin + H2O <=> Daidzein + beta-D-Glucose (R13051, EC 3.2.1.21). Catalysed by beta-glucosidase: bglX (GYM62_11305).
Genistin => Genistein. Genistin + H2O <=> Genistein + beta-D-Glucose (R13052, EC 3.2.1.21). Catalysed by beta-glucosidase: bglX.
Isoquercitrin => Quercetin. Isoquercitrin + H2O <=> Quercetin + beta-D-Glucose (R13065, EC 3.2.1.21). Catalysed by beta-glucosidase: bglX.
Naringenin 7-O-beta-D-glucoside => Naringenin. Naringenin 7-O-beta-D-glucoside + H2O <=> Naringenin + beta-D-Glucose (R13081, EC 3.2.1.21). Catalysed by beta-glucosidase: bglX.

Name of this pathway: Degradation of flavonoids - Algoriphagus sp. NBT04N3
KEGG pathway algo00946
Class: Metabolism > Biosynthesis of other secondary metabolites

Flavonoids are polyphenolic compounds with the C6-C3-C6 skeleton structure. Natural flavonoids, including their O-glycoside and C-glycoside forms, are synthesized as plant secondary metabolites and thus ubiquitously found in foods of plant origin. Because of the potential health benefits of dietary flavonoids, there has been much interest in characterizing the involvement of gut microbiome and identifying key metabolites and their interactions. For example, equol metabolized from soy products is known to have estrogenic activity.
